PEQU_07312 targets (part 1 of 3)
Phalaenopsis equestris, PlantRegMap

Genes with the motif in their promoter (5760):
PEQU_37784, PEQU_09046, PEQU_21479, PEQU_31792, PEQU_27354, PEQU_16146, PEQU_27751, PEQU_20563, PEQU_12037, PEQU_15589, PEQU_21447, PEQU_04142, PEQU_07134, PEQU_00401, PEQU_05993, PEQU_03131, PEQU_25454, PEQU_00838, PEQU_15245, PEQU_15539, PEQU_24348, PEQU_10330, PEQU_24702, PEQU_21388, PEQU_02598,
PEQU_25162, PEQU_39125, PEQU_08012, PEQU_39732, PEQU_18021, PEQU_12100, PEQU_12278, PEQU_03863, PEQU_05526, PEQU_03855, PEQU_34901, PEQU_39119, PEQU_08155, PEQU_38666, PEQU_00797, PEQU_40259, PEQU_15393, PEQU_13115, PEQU_20836, PEQU_17873, PEQU_02276, PEQU_12428, PEQU_07685, PEQU_16526, PEQU_17466,
PEQU_33250, PEQU_40180, PEQU_33374, PEQU_37332, PEQU_27963, PEQU_38857, PEQU_39087, PEQU_19968, PEQU_16152, PEQU_20062, PEQU_27448, PEQU_18507, PEQU_17376, PEQU_14314, PEQU_01714, PEQU_12508, PEQU_26481, PEQU_34459, PEQU_05407, PEQU_12775, PEQU_13424, PEQU_20527, PEQU_17658, PEQU_12511, PEQU_41493,
PEQU_27110, PEQU_25687, PEQU_15241, PEQU_11044, PEQU_11305, PEQU_14326, PEQU_09445, PEQU_34718, PEQU_12634, PEQU_28061, PEQU_36936, PEQU_16253, PEQU_16611, PEQU_16589, PEQU_36961, PEQU_02982, PEQU_04832, PEQU_10110, PEQU_20541, PEQU_16087, PEQU_17353, PEQU_21552, PEQU_02250, PEQU_05868, PEQU_11754,
PEQU_08433, PEQU_30858, PEQU_34688, PEQU_29807, PEQU_06477, PEQU_25271, PEQU_31800, PEQU_11550, PEQU_18813, PEQU_10470, PEQU_21854, PEQU_18793, PEQU_31643, PEQU_26990, PEQU_09728, PEQU_03310, PEQU_14187, PEQU_13302, PEQU_32625, PEQU_06691, PEQU_01744, PEQU_09069, PEQU_15030, PEQU_07153, PEQU_08802,
PEQU_16366, PEQU_28082, PEQU_41924, PEQU_02502, PEQU_13566, PEQU_05909, PEQU_15667, PEQU_27515, PEQU_30865, PEQU_34902, PEQU_13944, PEQU_29995, PEQU_04747, PEQU_17778, PEQU_15364, PEQU_38391, PEQU_13687, PEQU_03816, PEQU_13291, PEQU_03446, PEQU_18351, PEQU_17110, PEQU_15452, PEQU_38321, PEQU_14959,
PEQU_10403, PEQU_06862, PEQU_04750, PEQU_15422, PEQU_27912, PEQU_09631, PEQU_12383, PEQU_39965, PEQU_26181, PEQU_21413, PEQU_30653, PEQU_10510, PEQU_30689, PEQU_11923, PEQU_23566, PEQU_18868, PEQU_20014, PEQU_36874, PEQU_08450, PEQU_33053, PEQU_18525, PEQU_12961, PEQU_34394, PEQU_18334, PEQU_39593,
PEQU_00997, PEQU_01605, PEQU_02307, PEQU_07434, PEQU_41308, PEQU_10144, PEQU_16243, PEQU_10539, PEQU_19437, PEQU_00325, PEQU_40013, PEQU_06857, PEQU_19529, PEQU_42264, PEQU_13072, PEQU_09826, PEQU_28889, PEQU_11466, PEQU_27140, PEQU_31939, PEQU_32661, PEQU_41368, PEQU_31497, PEQU_02775, PEQU_39814,
PEQU_11500, PEQU_13691, PEQU_40535, PEQU_24941, PEQU_12347, PEQU_22706, PEQU_21458, PEQU_08286, PEQU_07132, PEQU_06880, PEQU_15366, PEQU_18954, PEQU_30031, PEQU_09793, PEQU_09008, PEQU_08934, PEQU_12192, PEQU_29937, PEQU_00536, PEQU_24573, PEQU_08336, PEQU_05562, PEQU_37948, PEQU_16931, PEQU_11079,
PEQU_05578, PEQU_06120, PEQU_01889, PEQU_09330, PEQU_00345, PEQU_00976, PEQU_17173, PEQU_41223, PEQU_06699, PEQU_01539, PEQU_11433, PEQU_20514, PEQU_11235, PEQU_03403, PEQU_38466, PEQU_06707, PEQU_37323, PEQU_06013, PEQU_21221, PEQU_13034, PEQU_11418, PEQU_38406, PEQU_39252, PEQU_17368, PEQU_31988,
PEQU_02848, PEQU_06662, PEQU_42201, PEQU_15394, PEQU_08392, PEQU_18363, PEQU_00554, PEQU_34715, PEQU_09731, PEQU_11599, PEQU_23271, PEQU_28083, PEQU_02505, PEQU_41498, PEQU_22614, PEQU_02301, PEQU_04514, PEQU_00808, PEQU_30089, PEQU_15441, PEQU_05391, PEQU_15808, PEQU_38297, PEQU_23703, PEQU_37532,
PEQU_15341, PEQU_25301, PEQU_37266, PEQU_31567, PEQU_10772, PEQU_24354, PEQU_40583, PEQU_23742, PEQU_42098, PEQU_16034, PEQU_21071, PEQU_01439, PEQU_23437, PEQU_23545, PEQU_25259, PEQU_06816, PEQU_18948, PEQU_08156, PEQU_24815, PEQU_28674, PEQU_23948, PEQU_29601, PEQU_08249, PEQU_10514, PEQU_08037,
PEQU_10392, PEQU_03224, PEQU_26440, PEQU_26861, PEQU_19629, PEQU_24876, PEQU_29446, PEQU_03049, PEQU_40431, PEQU_32357, PEQU_30441, PEQU_18557, PEQU_23310, PEQU_22817, PEQU_26698, PEQU_12768, PEQU_28020, PEQU_17354, PEQU_37955, PEQU_15181, PEQU_38033, PEQU_04879, PEQU_11359, PEQU_06313, PEQU_02097,
PEQU_39686, PEQU_40248, PEQU_08474, PEQU_16557, PEQU_23852, PEQU_36156, PEQU_01611, PEQU_20462, PEQU_03076, PEQU_26835, PEQU_06992, PEQU_20882, PEQU_01784, PEQU_08468, PEQU_00422, PEQU_39476, PEQU_13154, PEQU_01879, PEQU_23955, PEQU_11765, PEQU_08376, PEQU_05700, PEQU_20380, PEQU_07745, PEQU_12675,
PEQU_06406, PEQU_22622, PEQU_12382, PEQU_36174, PEQU_15951, PEQU_15759, PEQU_12665, PEQU_11307, PEQU_14888, PEQU_03662, PEQU_05852, PEQU_35388, PEQU_14566, PEQU_32066, PEQU_08993, PEQU_37433, PEQU_09880, PEQU_15839, PEQU_38975, PEQU_14917, PEQU_13963, PEQU_31194, PEQU_14409, PEQU_25207, PEQU_14271,
PEQU_18069, PEQU_18826, PEQU_11132, PEQU_14554, PEQU_14248, PEQU_35060, PEQU_10537, PEQU_29645, PEQU_11715, PEQU_30137, PEQU_12204, PEQU_13015, PEQU_23231, PEQU_11592, PEQU_15872, PEQU_40922, PEQU_24857, PEQU_06756, PEQU_39904, PEQU_12573, PEQU_39522, PEQU_15706, PEQU_06310, PEQU_20907, PEQU_11423,
PEQU_39370, PEQU_31686, PEQU_05881, PEQU_31638, PEQU_03876, PEQU_40098, PEQU_38925, PEQU_17178, PEQU_21241, PEQU_38732, PEQU_18279, PEQU_04864, PEQU_28864, PEQU_04681, PEQU_38464, PEQU_12608, PEQU_39504, PEQU_25946, PEQU_18555, PEQU_35198, PEQU_11340, PEQU_28940, PEQU_08366, PEQU_23166, PEQU_40130,
PEQU_38965, PEQU_41010, PEQU_08299, PEQU_19371, PEQU_10363, PEQU_15961, PEQU_31812, PEQU_38309, PEQU_02766, PEQU_15866, PEQU_19388, PEQU_40449, PEQU_39912, PEQU_41100, PEQU_15258, PEQU_20819, PEQU_07582, PEQU_11968, PEQU_23937, PEQU_09676, PEQU_38964, PEQU_19274, PEQU_24808, PEQU_02714, PEQU_11988,
PEQU_21538, PEQU_16074, PEQU_03444, PEQU_38168, PEQU_07072, PEQU_16492, PEQU_39093, PEQU_20086, PEQU_16201, PEQU_00744, PEQU_40761, PEQU_14420, PEQU_32593, PEQU_18757, PEQU_08925, PEQU_33631, PEQU_16127, PEQU_33086, PEQU_08750, PEQU_05859, PEQU_15710, PEQU_40140, PEQU_18603, PEQU_25050, PEQU_24191,
PEQU_07554, PEQU_13427, PEQU_05565, PEQU_03606, PEQU_35882, PEQU_14384, PEQU_08580, PEQU_37758, PEQU_08292, PEQU_30986, PEQU_07912, PEQU_12095, PEQU_07315, PEQU_19487, PEQU_15472, PEQU_10294, PEQU_36250, PEQU_00300, PEQU_38512, PEQU_19037, PEQU_04692, PEQU_16466, PEQU_31822, PEQU_06589, PEQU_35214,
PEQU_03769, PEQU_12065, PEQU_19801, PEQU_07668, PEQU_17648, PEQU_12836, PEQU_29040, PEQU_12578, PEQU_06858, PEQU_15781, PEQU_27834, PEQU_14905, PEQU_14480, PEQU_07862, PEQU_38510, PEQU_19915, PEQU_31666, PEQU_35687, PEQU_38553, PEQU_00258, PEQU_28463, PEQU_38881, PEQU_37386, PEQU_01874, PEQU_25763,
PEQU_11549, PEQU_01407, PEQU_22841, PEQU_27756, PEQU_08112, PEQU_03994, PEQU_00950, PEQU_41822, PEQU_11470, PEQU_07639, PEQU_15705, PEQU_07273, PEQU_18121, PEQU_06362, PEQU_17053, PEQU_27710, PEQU_35341, PEQU_30280, PEQU_02068, PEQU_01848, PEQU_26976, PEQU_07223, PEQU_26438, PEQU_15817, PEQU_34272,
PEQU_36864, PEQU_15829, PEQU_15035, PEQU_14161, PEQU_14551, PEQU_31415, PEQU_33216, PEQU_15235, PEQU_39479, PEQU_37518, PEQU_01896, PEQU_12439, PEQU_21176, PEQU_05802, PEQU_27573, PEQU_40608, PEQU_29633, PEQU_11764, PEQU_10955, PEQU_04365, PEQU_16179, PEQU_09114, PEQU_35688, PEQU_06755, PEQU_05846,
PEQU_30092, PEQU_14025, PEQU_15481, PEQU_28870, PEQU_13532, PEQU_34040, PEQU_05552, PEQU_07065, PEQU_14926, PEQU_30924, PEQU_08422, PEQU_34065, PEQU_17167, PEQU_13464, PEQU_20268, PEQU_00385, PEQU_29856, PEQU_17363, PEQU_23486, PEQU_23211, PEQU_23236, PEQU_42075, PEQU_14637, PEQU_22868, PEQU_11551,
PEQU_27461, PEQU_14526, PEQU_14004, PEQU_42200, PEQU_11070, PEQU_18145, PEQU_29658, PEQU_31328, PEQU_08810, PEQU_16523, PEQU_27048, PEQU_07077, PEQU_07566, PEQU_08857, PEQU_29714, PEQU_00512, PEQU_34572, PEQU_39340, PEQU_31765, PEQU_07911, PEQU_17261, PEQU_07303, PEQU_12376, PEQU_08635, PEQU_40042,
PEQU_07393, PEQU_23823, PEQU_24674, PEQU_20626, PEQU_20958, PEQU_05882, PEQU_04075, PEQU_33214, PEQU_24125, PEQU_29209, PEQU_12493, PEQU_04120, PEQU_10590, PEQU_22429, PEQU_14502, PEQU_00822, PEQU_04687, PEQU_36467, PEQU_06868, PEQU_09772, PEQU_06602, PEQU_05560, PEQU_22914, PEQU_24174, PEQU_15189,
PEQU_30083, PEQU_20131, PEQU_03649, PEQU_29024, PEQU_01836, PEQU_20498, PEQU_08762, PEQU_03244, PEQU_02989, PEQU_26150, PEQU_39336, PEQU_40658, PEQU_06520, PEQU_06800, PEQU_05266, PEQU_19620, PEQU_05512, PEQU_17710, PEQU_35279, PEQU_09480, PEQU_02657, PEQU_17538, PEQU_04152, PEQU_14159, PEQU_12396,
PEQU_01107, PEQU_31880, PEQU_07088, PEQU_05816, PEQU_22774, PEQU_19442, PEQU_12147, PEQU_40052, PEQU_18234, PEQU_29854, PEQU_08514, PEQU_13976, PEQU_26729, PEQU_17732, PEQU_09787, PEQU_26474, PEQU_20849, PEQU_32878, PEQU_03001, PEQU_03823, PEQU_21856, PEQU_00545, PEQU_23324, PEQU_41981, PEQU_21171,
PEQU_10456, PEQU_15796, PEQU_25745, PEQU_05877, PEQU_07968, PEQU_08485, PEQU_26228, PEQU_11583, PEQU_04185, PEQU_18914, PEQU_06249, PEQU_05120, PEQU_26723, PEQU_28106, PEQU_17591, PEQU_28819, PEQU_06803, PEQU_17587, PEQU_18546, PEQU_04678, PEQU_02851, PEQU_13907, PEQU_12424, PEQU_06844, PEQU_38132,
PEQU_04144, PEQU_07202, PEQU_14028, PEQU_21421, PEQU_08949, PEQU_19169, PEQU_23478, PEQU_02294, PEQU_25810, PEQU_04121, PEQU_28577, PEQU_05782, PEQU_40602, PEQU_36547, PEQU_20873, PEQU_18176, PEQU_30893, PEQU_15700, PEQU_24398, PEQU_07797, PEQU_32610, PEQU_11256, PEQU_27192, PEQU_21293, PEQU_01017,
PEQU_32703, PEQU_25267, PEQU_30631, PEQU_08639, PEQU_33152, PEQU_11792, PEQU_40796, PEQU_07044, PEQU_04899, PEQU_14860, PEQU_21450, PEQU_09335, PEQU_03996, PEQU_26561, PEQU_10413, PEQU_19867, PEQU_12909, PEQU_26467, PEQU_14466, PEQU_38144, PEQU_30711, PEQU_11572, PEQU_03008, PEQU_19756, PEQU_20515,
PEQU_05924, PEQU_02249, PEQU_12883, PEQU_16699, PEQU_39331, PEQU_10706, PEQU_27343, PEQU_26814, PEQU_00728, PEQU_01764, PEQU_01569, PEQU_10314, PEQU_23811, PEQU_09388, PEQU_05751, PEQU_12987, PEQU_10012, PEQU_14686, PEQU_23277, PEQU_12409, PEQU_05709, PEQU_09021, PEQU_39497, PEQU_06271, PEQU_13101,
PEQU_24246, PEQU_25670, PEQU_21177, PEQU_19390, PEQU_15028, PEQU_11733, PEQU_12145, PEQU_07871, PEQU_20555, PEQU_05593, PEQU_38872, PEQU_12566, PEQU_18227, PEQU_13594, PEQU_07498, PEQU_24464, PEQU_12663, PEQU_11659, PEQU_40571, PEQU_18594, PEQU_30447, PEQU_24122, PEQU_18031, PEQU_08731, PEQU_06627,
PEQU_15151, PEQU_05647, PEQU_00296, PEQU_11247, PEQU_20468, PEQU_17421, PEQU_06915, PEQU_04647, PEQU_31386, PEQU_01240, PEQU_02602, PEQU_07640, PEQU_06347, PEQU_14005, PEQU_09074, PEQU_16835, PEQU_16292, PEQU_08369, PEQU_11980, PEQU_34922, PEQU_24567, PEQU_22452, PEQU_00510, PEQU_36934, PEQU_16721,
PEQU_30263, PEQU_40510, PEQU_41276, PEQU_22791, PEQU_40122, PEQU_22697, PEQU_07191, PEQU_08525, PEQU_29749, PEQU_23401, PEQU_26523, PEQU_07650, PEQU_01880, PEQU_25854, PEQU_16854, PEQU_07255, PEQU_11571, PEQU_09012, PEQU_34113, PEQU_26847, PEQU_13371, PEQU_24421, PEQU_28725, PEQU_38821, PEQU_14619,
PEQU_17360, PEQU_15596, PEQU_34294, PEQU_19991, PEQU_15312, PEQU_10740, PEQU_41786, PEQU_30064, PEQU_13591, PEQU_17132, PEQU_10984, PEQU_17970, PEQU_01356, PEQU_28069, PEQU_27252, PEQU_28434, PEQU_02584, PEQU_39975, PEQU_00136, PEQU_40113, PEQU_37408, PEQU_10244, PEQU_11667, PEQU_16028, PEQU_26168,
PEQU_13454, PEQU_11311, PEQU_32292, PEQU_03819, PEQU_22839, PEQU_03737, PEQU_17171, PEQU_02261, PEQU_31537, PEQU_25992, PEQU_35421, PEQU_03860, PEQU_40506, PEQU_11013, PEQU_15414, PEQU_15054, PEQU_39952, PEQU_11175, PEQU_18123, PEQU_24135, PEQU_01522, PEQU_12388, PEQU_41753, PEQU_13935, PEQU_06851,
PEQU_24981, PEQU_05312, PEQU_01867, PEQU_24299, PEQU_11690, PEQU_06455, PEQU_04231, PEQU_22077, PEQU_03238, PEQU_26393, PEQU_28050, PEQU_30798, PEQU_19399, PEQU_35075, PEQU_23170, PEQU_13490, PEQU_12219, PEQU_10860, PEQU_06197, PEQU_15195, PEQU_14919, PEQU_11182, PEQU_33930, PEQU_02391, PEQU_06623,
PEQU_09975, PEQU_00953, PEQU_22281, PEQU_39043, PEQU_19731, PEQU_38008, PEQU_14060, PEQU_24363, PEQU_11319, PEQU_10206, PEQU_08120, PEQU_11899, PEQU_04645, PEQU_14847, PEQU_34844, PEQU_40505, PEQU_02439, PEQU_11600, PEQU_03042, PEQU_21145, PEQU_07332, PEQU_31738, PEQU_11940, PEQU_13841, PEQU_38429,
PEQU_33576, PEQU_13656, PEQU_14517, PEQU_04242, PEQU_15741, PEQU_37829, PEQU_05490, PEQU_11527, PEQU_20742, PEQU_22201, PEQU_16935, PEQU_24119, PEQU_31761, PEQU_18080, PEQU_24111, PEQU_12577, PEQU_17315, PEQU_06926, PEQU_00143, PEQU_21832, PEQU_01647, PEQU_35310, PEQU_00285, PEQU_22632, PEQU_21419,
PEQU_09518, PEQU_07157, PEQU_14295, PEQU_19360, PEQU_13172, PEQU_06302, PEQU_01423, PEQU_05356, PEQU_17005, PEQU_24096, PEQU_15524, PEQU_01984, PEQU_07115, PEQU_13390, PEQU_18641, PEQU_30038, PEQU_00608, PEQU_28128, PEQU_33974, PEQU_04521, PEQU_31820, PEQU_07731, PEQU_26427, PEQU_24962, PEQU_29362,
PEQU_13323, PEQU_07927, PEQU_41255, PEQU_08609, PEQU_12372, PEQU_12550, PEQU_20938, PEQU_03409, PEQU_08083, PEQU_37828, PEQU_38844, PEQU_18073, PEQU_39121, PEQU_04204, PEQU_40148, PEQU_07809, PEQU_24264, PEQU_38978, PEQU_14072, PEQU_23687, PEQU_37663, PEQU_08557, PEQU_08922, PEQU_02517, PEQU_10251,
PEQU_12421, PEQU_41902, PEQU_11612, PEQU_06614, PEQU_24575, PEQU_11799, PEQU_26384, PEQU_40700, PEQU_01956, PEQU_26383, PEQU_13704, PEQU_33537, PEQU_33271, PEQU_09289, PEQU_11122, PEQU_07941, PEQU_07553, PEQU_08039, PEQU_24039, PEQU_05117, PEQU_31548, PEQU_23367, PEQU_13706, PEQU_42259, PEQU_04698,
PEQU_13675, PEQU_22291, PEQU_19041, PEQU_41942, PEQU_30287, PEQU_07304, PEQU_19760, PEQU_11397, PEQU_16088, PEQU_14904, PEQU_04587, PEQU_40767, PEQU_22991, PEQU_26700, PEQU_10298, PEQU_11984, PEQU_21899, PEQU_05253, PEQU_08543, PEQU_25415, PEQU_40678, PEQU_15122, PEQU_32501, PEQU_26109, PEQU_38699,
PEQU_20543, PEQU_35835, PEQU_19346, PEQU_15922, PEQU_07829, PEQU_23209, PEQU_04928, PEQU_17334, PEQU_23000, PEQU_17153, PEQU_16040, PEQU_14774, PEQU_07945, PEQU_01552, PEQU_11396, PEQU_13023, PEQU_03355, PEQU_06552, PEQU_13549, PEQU_18542, PEQU_18528, PEQU_05481, PEQU_19136, PEQU_20725, PEQU_05534,
PEQU_21089, PEQU_10262, PEQU_30681, PEQU_25330, PEQU_35679, PEQU_11939, PEQU_11378, PEQU_17604, PEQU_02159, PEQU_16032, PEQU_36091, PEQU_20387, PEQU_09128, PEQU_01887, PEQU_16183, PEQU_05796, PEQU_15597, PEQU_12543, PEQU_37451, PEQU_08227, PEQU_35473, PEQU_03241, PEQU_01842, PEQU_00895, PEQU_41000,
PEQU_05766, PEQU_34622, PEQU_17796, PEQU_12664, PEQU_05843, PEQU_35548, PEQU_22702, PEQU_38753, PEQU_39988, PEQU_13316, PEQU_06525, PEQU_01397, PEQU_17379, PEQU_37301, PEQU_12008, PEQU_02021, PEQU_17208, PEQU_10449, PEQU_36346, PEQU_21370, PEQU_00026, PEQU_15587, PEQU_23338, PEQU_04938, PEQU_31957,
PEQU_03837, PEQU_20869, PEQU_23276, PEQU_36402, PEQU_10128, PEQU_02414, PEQU_23308, PEQU_30047, PEQU_27398, PEQU_03029, PEQU_31830, PEQU_06151, PEQU_05531, PEQU_05399, PEQU_22940, PEQU_18057, PEQU_08903, PEQU_19864, PEQU_04051, PEQU_07805, PEQU_22939, PEQU_40341, PEQU_35273, PEQU_21696, PEQU_05192,
PEQU_15248, PEQU_17021, PEQU_09133, PEQU_22472, PEQU_18652, PEQU_26432, PEQU_10335, PEQU_00511, PEQU_27346, PEQU_11528, PEQU_07402, PEQU_10616, PEQU_31391, PEQU_39313, PEQU_21252, PEQU_12674, PEQU_15803, PEQU_21558, PEQU_05034, PEQU_09629, PEQU_05505, PEQU_13726, PEQU_37048, PEQU_04484, PEQU_39772,
PEQU_25315, PEQU_40683, PEQU_06887, PEQU_03330, PEQU_11479, PEQU_06988, PEQU_08282, PEQU_23805, PEQU_09521, PEQU_09355, PEQU_22457, PEQU_24085, PEQU_10370, PEQU_20680, PEQU_16518, PEQU_40381, PEQU_19170, PEQU_40567, PEQU_13043, PEQU_11192, PEQU_14453, PEQU_12778, PEQU_05206, PEQU_23085, PEQU_32320,
PEQU_26844, PEQU_15800, PEQU_40916, PEQU_34063, PEQU_31100, PEQU_21727, PEQU_37105, PEQU_02633, PEQU_03478, PEQU_05440, PEQU_09575, PEQU_10508, PEQU_05102, PEQU_33199, PEQU_28459, PEQU_41698, PEQU_18541, PEQU_15168, PEQU_02632, PEQU_12005, PEQU_38463, PEQU_10745, PEQU_03742, PEQU_33137, PEQU_01903,
PEQU_01795, PEQU_26134, PEQU_20259, PEQU_28201, PEQU_10100, PEQU_18769, PEQU_38195, PEQU_21593, PEQU_23378, PEQU_04343, PEQU_30647, PEQU_05630, PEQU_19305, PEQU_21034, PEQU_33087, PEQU_10990, PEQU_05717, PEQU_20036, PEQU_10535, PEQU_42195, PEQU_36685, PEQU_21535, PEQU_00684, PEQU_21415, PEQU_20438,
PEQU_23565, PEQU_10917, PEQU_04617, PEQU_15294, PEQU_08803, PEQU_30704, PEQU_13869, PEQU_19830, PEQU_41638, PEQU_10121, PEQU_38953, PEQU_14950, PEQU_36147, PEQU_06991, PEQU_15737, PEQU_19757, PEQU_31932, PEQU_02681, PEQU_19267, PEQU_10337, PEQU_40802, PEQU_16541, PEQU_02216, PEQU_00244, PEQU_39384,
PEQU_00791, PEQU_36838, PEQU_18986, PEQU_30285, PEQU_00167, PEQU_18161, PEQU_03568, PEQU_15398, PEQU_00878, PEQU_05901, PEQU_02985, PEQU_13696, PEQU_03706, PEQU_22430, PEQU_20677, PEQU_07583, PEQU_24144, PEQU_41371, PEQU_21817, PEQU_05933, PEQU_25489, PEQU_00633, PEQU_07615, PEQU_07604, PEQU_20668,
PEQU_27768, PEQU_17243, PEQU_19798, PEQU_10614, PEQU_16392, PEQU_04360, PEQU_15430, PEQU_14820, PEQU_10674, PEQU_32675, PEQU_13852, PEQU_06453, PEQU_41508, PEQU_22703, PEQU_27985, PEQU_12250, PEQU_08268, PEQU_09285, PEQU_40116, PEQU_36203, PEQU_36657, PEQU_05704, PEQU_06024, PEQU_08491, PEQU_16254,
PEQU_03381, PEQU_05900, PEQU_04407, PEQU_01459, PEQU_38694, PEQU_00294, PEQU_08590, PEQU_37484, PEQU_13407, PEQU_10318, PEQU_39588, PEQU_25483, PEQU_30188, PEQU_22788, PEQU_28341, PEQU_04921, PEQU_06559, PEQU_15730, PEQU_30443, PEQU_03199, PEQU_12680, PEQU_18151, PEQU_00425, PEQU_26668, PEQU_21119,
PEQU_21811, PEQU_18827, PEQU_41723, PEQU_10236, PEQU_29020, PEQU_05927, PEQU_20914, PEQU_13544, PEQU_21205, PEQU_25453, PEQU_08863, PEQU_08161, PEQU_17134, PEQU_03230, PEQU_11315, PEQU_14636, PEQU_00937, PEQU_10139, PEQU_42081, PEQU_18957, PEQU_13531, PEQU_18693, PEQU_02618, PEQU_33680, PEQU_18098,
PEQU_17311, PEQU_07987, PEQU_15281, PEQU_06488, PEQU_35659, PEQU_07066, PEQU_16647, PEQU_19648, PEQU_23337, PEQU_01540, PEQU_06966, PEQU_04205, PEQU_06478, PEQU_02255, PEQU_23281, PEQU_00279, PEQU_22758, PEQU_05685, PEQU_21418, PEQU_19582, PEQU_23001, PEQU_08458, PEQU_31462, PEQU_12019, PEQU_37993,
PEQU_17816, PEQU_28533, PEQU_32736, PEQU_19718, PEQU_11219, PEQU_29368, PEQU_11702, PEQU_05164, PEQU_14583, PEQU_23184, PEQU_31008, PEQU_21680, PEQU_02771, PEQU_07244, PEQU_15635, PEQU_41385, PEQU_20093, PEQU_20114, PEQU_13141, PEQU_08886, PEQU_04597, PEQU_01941, PEQU_38336, PEQU_09146, PEQU_17961,
PEQU_18795, PEQU_16065, PEQU_38338, PEQU_36774, PEQU_29638, PEQU_15998, PEQU_36566, PEQU_35680, PEQU_21900, PEQU_10683, PEQU_09671, PEQU_21452, PEQU_20846, PEQU_05174, PEQU_05682, PEQU_06145, PEQU_04664, PEQU_12172, PEQU_07795, PEQU_13645, PEQU_20579, PEQU_38359, PEQU_16673, PEQU_13213, PEQU_11410,
PEQU_12761, PEQU_18564, PEQU_38738, PEQU_09453, PEQU_00102, PEQU_30051, PEQU_05995, PEQU_15549, PEQU_16997, PEQU_20262, PEQU_40982, PEQU_15479, PEQU_08024, PEQU_23664, PEQU_35959, PEQU_05519, PEQU_42242, PEQU_16069, PEQU_07260, PEQU_37257, PEQU_41166, PEQU_34439, PEQU_23279, PEQU_36208, PEQU_35836,
PEQU_19767, PEQU_24355, PEQU_11898, PEQU_36129, PEQU_08726, PEQU_38273, PEQU_25858, PEQU_15071, PEQU_35084, PEQU_05386, PEQU_23216, PEQU_21510, PEQU_19772, PEQU_19729, PEQU_19538, PEQU_00720, PEQU_31232, PEQU_05880, PEQU_08347, PEQU_03396, PEQU_04170, PEQU_30225, PEQU_09539, PEQU_35894, PEQU_41333,
PEQU_07074, PEQU_33444, PEQU_06761, PEQU_31459, PEQU_33546, PEQU_24524, PEQU_04206, PEQU_15321, PEQU_12079, PEQU_16424, PEQU_04073, PEQU_09276, PEQU_05294, PEQU_13752, PEQU_17476, PEQU_20522, PEQU_09321, PEQU_32978, PEQU_22331, PEQU_36293, PEQU_28410, PEQU_37611, PEQU_05247, PEQU_03291, PEQU_15538,
PEQU_40296, PEQU_34076, PEQU_27843, PEQU_23816, PEQU_02993, PEQU_04907, PEQU_12506, PEQU_30886, PEQU_23755, PEQU_16932, PEQU_12023, PEQU_02311, PEQU_21939, PEQU_12164, PEQU_20878, PEQU_12606, PEQU_04279, PEQU_14680, PEQU_07509, PEQU_36583, PEQU_41917, PEQU_08885, PEQU_09770, PEQU_04809, PEQU_15332,
PEQU_26391, PEQU_28246, PEQU_04555, PEQU_15390, PEQU_15726, PEQU_16521, PEQU_02397, PEQU_33129, PEQU_12963, PEQU_12869, PEQU_13455, PEQU_10914, PEQU_25501, PEQU_34549, PEQU_19341, PEQU_10613, PEQU_09544, PEQU_25185, PEQU_22534, PEQU_19334, PEQU_29302, PEQU_08179, PEQU_05830, PEQU_15091, PEQU_16036,
PEQU_15981, PEQU_13197, PEQU_29143, PEQU_08846, PEQU_07579, PEQU_21592, PEQU_11503, PEQU_22463, PEQU_39047, PEQU_13629, PEQU_30450, PEQU_04810, PEQU_16350, PEQU_29060, PEQU_20825, PEQU_05296, PEQU_28067, PEQU_40609, PEQU_39784, PEQU_34056, PEQU_32303, PEQU_32273, PEQU_08562, PEQU_12964, PEQU_03872,
PEQU_23296, PEQU_42241, PEQU_27924, PEQU_09791, PEQU_22921, PEQU_39448, PEQU_03239, PEQU_11648, PEQU_27716, PEQU_17861, PEQU_13882, PEQU_36653, PEQU_11224, PEQU_08360, PEQU_04307, PEQU_05564, PEQU_09034, PEQU_35514, PEQU_04374, PEQU_33887, PEQU_36742, PEQU_08267, PEQU_04476, PEQU_27266, PEQU_03593,
PEQU_26170, PEQU_01639, PEQU_02976, PEQU_34928, PEQU_37780, PEQU_31978, PEQU_16374, PEQU_10136, PEQU_20399, PEQU_41334, PEQU_16211, PEQU_13309, PEQU_01657, PEQU_03484, PEQU_39169, PEQU_26902, PEQU_27754, PEQU_00261, PEQU_38796, PEQU_27543, PEQU_25104, PEQU_36814, PEQU_18509, PEQU_07005, PEQU_03869,
PEQU_07451, PEQU_19580, PEQU_17410, PEQU_04909, PEQU_12121, PEQU_09294, PEQU_13006, PEQU_23719, PEQU_41454, PEQU_41585, PEQU_26890, PEQU_37509, PEQU_30915, PEQU_00916, PEQU_06900, PEQU_06125, PEQU_10942, PEQU_33398, PEQU_21417, PEQU_07537, PEQU_27146, PEQU_23179, PEQU_40394, PEQU_36106, PEQU_35471,
PEQU_02359, PEQU_15462, PEQU_35314, PEQU_12193, PEQU_21453, PEQU_41645, PEQU_38606, PEQU_07957, PEQU_03164, PEQU_30359, PEQU_01066, PEQU_16736, PEQU_15427, PEQU_15406, PEQU_11489, PEQU_25554, PEQU_19743, PEQU_28075, PEQU_10766, PEQU_00666, PEQU_42105, PEQU_25740, PEQU_00739, PEQU_42257, PEQU_41823,
PEQU_23867, PEQU_16214, PEQU_23377, PEQU_29743, PEQU_26303, PEQU_12459, PEQU_15055, PEQU_25097, PEQU_03533, PEQU_28760, PEQU_07179, PEQU_02614, PEQU_34108, PEQU_29478, PEQU_00192, PEQU_01054, PEQU_35797, PEQU_32322, PEQU_09307, PEQU_41672, PEQU_15911, PEQU_17135, PEQU_04869, PEQU_05273, PEQU_27119,
PEQU_32698, PEQU_06752, PEQU_08613, PEQU_00926, PEQU_10636, PEQU_10311, PEQU_06205, PEQU_13950, PEQU_15594, PEQU_11330, PEQU_17784, PEQU_04719, PEQU_10567, PEQU_27349, PEQU_09665, PEQU_11140, PEQU_18647, PEQU_36910, PEQU_27911, PEQU_09434, PEQU_16332, PEQU_16242, PEQU_19229, PEQU_24323, PEQU_34379,
PEQU_32418, PEQU_17923, PEQU_08576, PEQU_02591, PEQU_27466, PEQU_25003, PEQU_36623, PEQU_03306, PEQU_41249, PEQU_26219, PEQU_08354, PEQU_04254, PEQU_12806, PEQU_39785, PEQU_03850, PEQU_33785, PEQU_06637, PEQU_33754, PEQU_40099, PEQU_08610, PEQU_27901, PEQU_01688, PEQU_03974, PEQU_14449, PEQU_21357,
PEQU_03934, PEQU_01925, PEQU_39337, PEQU_23765, PEQU_11774, PEQU_28706, PEQU_36111, PEQU_07428, PEQU_00121, PEQU_04841, PEQU_00636, PEQU_23774, PEQU_06847, PEQU_01635, PEQU_38213, PEQU_17820, PEQU_16953, PEQU_29294, PEQU_11327, PEQU_21801, PEQU_14746, PEQU_01974, PEQU_25437, PEQU_24373, PEQU_08067,
PEQU_07666, PEQU_04022, PEQU_19740, PEQU_19042, PEQU_17583, PEQU_04861, PEQU_37496, PEQU_28770, PEQU_14245, PEQU_40893, PEQU_10999, PEQU_03650, PEQU_26554, PEQU_19020, PEQU_06783, PEQU_27828, PEQU_34544, PEQU_28722, PEQU_11443, PEQU_08851, PEQU_08363, PEQU_19860, PEQU_38841, PEQU_37175, PEQU_18877,
PEQU_27203, PEQU_28407, PEQU_41568, PEQU_13789, PEQU_12917, PEQU_06661, PEQU_13028, PEQU_29400, PEQU_10728, PEQU_13666, PEQU_03635, PEQU_25918, PEQU_13196, PEQU_26999, PEQU_10736, PEQU_21139, PEQU_16168, PEQU_26034, PEQU_34933, PEQU_04815, PEQU_01473, PEQU_21684, PEQU_17514, PEQU_36904, PEQU_17207,
PEQU_14111, PEQU_06690, PEQU_05327, PEQU_10157, PEQU_17765, PEQU_17342, PEQU_17875, PEQU_23744, PEQU_19111, PEQU_21963, PEQU_32882, PEQU_38830, PEQU_17252, PEQU_31104, PEQU_38436, PEQU_03808, PEQU_19626, PEQU_14866, PEQU_35793, PEQU_37094, PEQU_14257, PEQU_09790, PEQU_09077, PEQU_15339, PEQU_28578
